tRNA modification in Blastococcus saxobsidens DD2

Genome GCF_000284015.1 (Actinomycetota); 26 of 67 orthologous groups present.

- DusA, tRNA-dihydrouridine synthase (COG0042; EC 1.3.1.91): BLASA_RS07340 (WP_014375440.1, 386 aa)
- MiaA, tRNA A37 N6-isopentenylltransferase MiaA (COG0324; EC 2.5.1.75): BLASA_RS16785 (WP_014377406.1, 306 aa)
- MiaB, tRNA A37 methylthiotransferase MiaB (COG0621; EC 2.8.4.3): BLASA_RS16805 (WP_014377410.1, 492 aa), BLASA_RS16895 (WP_014377429.1, 488 aa)
- TsaB, tRNA A37 threonylcarbamoyladenosine modification protein TsaB (COG1214): BLASA_RS19425 (WP_014377942.1, 211 aa)
- TsaC, tRNA A37 threonylcarbamoyladenosine synthetase subunit TsaC/SUA5/YrdC (COG0009; EC 2.7.7.87): BLASA_RS17940 (WP_014377633.1, 213 aa)
- TsaD, tRNA A37 threonylcarbamoyltransferase TsaD (COG0533; EC 2.3.1.234): BLASA_RS19415 (WP_014377940.1, 345 aa)
- TsaE, tRNA A37 threonylcarbamoyladenosine biosynthesis protein TsaE (COG0802): BLASA_RS19440 (WP_014377945.1, 149 aa)
- TcdA, tRNA A37 threonylcarbamoyladenosine dehydratase (COG1179): BLASA_RS08160 (WP_014375622.1, 410 aa)
- TrmD, tRNA G37 N-methylase TrmD (COG0336; EC 2.1.1.228): BLASA_RS17230 (WP_014377494.1, 248 aa)
- MnmA, tRNA U34 2-thiouridine synthase MnmA/TrmU, contains the PP-loop ATPase domain (COG0482; EC 2.8.1.13): BLASA_RS17640 (WP_014377574.1, 365 aa)
- MnmE, tRNA U34 5-carboxymethylaminomethyl modifying GTPase MnmE/TrmE (COG0486): BLASA_RS00330 (WP_014373994.1, 508 aa), BLASA_RS26165 (WP_014374006.1, 538 aa)
- PcnB, tRNA nucleotidyltransferase/poly(A) polymerase (COG0617; EC 2.7.7.72): BLASA_RS23000 (WP_014378691.1, 495 aa)
- Gcd14, tRNA A58 N-methylase Trm61 (COG2519; EC 2.1.1.220): BLASA_RS12125 (WP_014376439.1, 307 aa)
- SpoU, tRNA G18 (ribose-2'-O)-methylase SpoU (COG0566; EC 2.1.1.34): BLASA_RS02745 (WP_231839534.1, 334 aa), BLASA_RS03020 (WP_014374532.1, 270 aa), BLASA_RS11040 (WP_014376218.1, 273 aa), BLASA_RS17135 (WP_014377474.1, 216 aa)
- TadA, tRNA(Arg) A34 adenosine deaminase TadA (COG0590; EC 3.5.4.33): BLASA_RS02095 (WP_014374345.1, 154 aa), BLASA_RS04615 (WP_041775607.1, 166 aa)
- RluF, tRNA(Tyr)-35 pseudouridylate synthase RluF (COG1187): BLASA_RS11270 (WP_014376263.1, 281 aa)
- TilS, tRNA(Ile)-lysidine synthase TilS/MesJ or tRNA-C32 2-thiocytidine synthase TtcA (COG0037; EC 6.3.4.19;EC 2.8.1.-): BLASA_RS02580 (WP_014374445.1, 325 aa)
- Trm4, tRNA-C34 or C48 C5-methylase Trm4/Trm9 (COG0144; EC:2.1.1.229;EC 2.1.1.-): BLASA_RS10780 (WP_014376163.1, 461 aa)
- TrmA, tRNA/tmRNA/rRNA uracil-C5-methylase, TrmA/RlmC/RlmD family (COG2265; EC 2.1.1.35;EC 2.1.1.189;EC 2.1.1.190): BLASA_RS14980 (WP_014377034.1, 440 aa), BLASA_RS19410 (WP_014377939.1, 408 aa)
- Dcm, tRNA-C38 C5-methylase DNMT2/TRDMT1 (COG0270; EC 2.1.1.204): BLASA_RS15980 (WP_014377246.1, 371 aa), BLASA_RS15995 (WP_231839476.1, 358 aa)
- CmoB, tRNA-U34 carboxymethyltransferase CmoB (COG0500; EC 2.5.1.-): BLASA_RS01665 (WP_014374260.1, 273 aa)
- CmoM, tRNA-U34 5-carboxymethoxyuridine methylase CmoM (COG2227; EC:2.1.1.-): BLASA_RS05205 (WP_014374989.1, 192 aa), BLASA_RS08995 (WP_014375799.1, 240 aa), BLASA_RS09900 (WP_014375989.1, 241 aa), BLASA_RS10990 (WP_014376207.1, 216 aa), BLASA_RS21420 (WP_014378355.1, 239 aa), BLASA_RS22850 (WP_014378661.1, 201 aa)
- TapT, tRNA-U47 aminocarboxypropyltransferase TapT (COG1187; EC:2.5.1.25): BLASA_RS11270 (WP_014376263.1, 281 aa)
- TrmR, tRNA 5-hydroxyU34 O-methylase TrmR/YrrM (COG4122; EC 2.1.1.-): BLASA_RS00945 (WP_014374113.1, 223 aa), BLASA_RS02080 (WP_014374342.1, 220 aa), BLASA_RS04445 (WP_051004826.1, 219 aa), BLASA_RS15295 (WP_231839470.1, 217 aa), BLASA_RS18905 (WP_014377833.1, 232 aa)
- TruA, tRNA-U38,U39,U40 pseudouridine synthase TruA (COG0101; EC 5.4.99.12): BLASA_RS19530 (WP_014377963.1, 281 aa)
- TruB, tRNA-U55 pseudouridine synthase TruB (COG0130; EC 5.4.99.25): BLASA_RS17015 (WP_041775822.1, 304 aa)
Not found in this genome: MiaE (COG4445), Bud32 (COG3642), Pcc1 (COG2892), Trm11 (COG1041), TrmB (COG0220), MnmC (COG4121), MnmG (COG0445), QueA (COG0809), QueC (COG0603), QueD (COG0720), QueE (COG0602), QueFC (COG0780), QueG (COG1600), CCA1 (COG1746), Cgi121 (COG1617), Pus10 (COG1258), SEN2 (COG1676), SelU (COG2603), Tan1 (COG1818), Tgt (COG0343), Thg1 (COG4021), TiaS (COG1571), TmcA (COG1444), TmcAL (COG1323), Trl1 (COG5324), Trm5 (COG2520), Trm7 (COG0293), TrmFO (COG1206), TrmJ (COG0565), TrmK (COG2384), TrmL (COG0219), TrmN6 (COG4123), TrmO (COG1720), TrmY (COG1901), Trm1 (COG1867), Trm10 (COG2419), Trm14 (COG0116), TruD (COG0585), Tyw1 (COG0731), Tyw3 (COG1590),  (COG2117)
